DUMP biosynthesis in Nocardioides dokdonensis FR1436

Class: Pyrimidine metabolism. Proteins placed by automatic annotation (unreviewed entries).

Sub-pathway: dUMP from dCTP
Step 1 of 1: dCTP deaminase (dUMP-forming) (EC 3.5.4.30). Genes: dcd (I601_0988, A0A1A9GIU5)
  dCTP + 2 H2O = dUMP + NH4(+) + diphosphate [RHEA:19205]

Sub-pathway: dUMP from dCTP (dUTP route)
Step 2 of 2: dUTP diphosphatase (EC 3.6.1.23). Genes: dut (I601_3589, A0A1A9GRA4)
  dUTP + H2O = dUMP + diphosphate + H(+) [RHEA:10248]
